Curcumin Degradation (SMP0463759)

Organism: Alloprevotella tannerae ATCC 51259
Category: Metabolite Pathway / Metabolic
Propagated by homology from SMP0001910

Description
Curcumin is metabolized by being reduced through a NADPH dependent curcumin reductase resulting in a dihydrocurcumin. This compound is then reduced again through a NADPH-dependent dihydrocurcumin reductase resulting in a tetrahydrocurcumin. It is not know yet how this compound enters E.coli

Genes in the diagram
GCWU000325_02568

Compounds and other labels in the diagram
Curcumin; Dihydrocurcumin; Hydrogen Ion; NADP; NADPH; Tetrahydrocurcumin